Adenosylcobalamin biosynthesis in Phocaeicola plebeius

Class: Cofactor biosynthesis. Proteins placed by automatic annotation (unreviewed entries).

Sub-pathway: adenosylcobalamin from cob(II)yrinate a,c-diamide
Step 2 of 7: corrinoid adenosyltransferase (EC 2.5.1.17). Genes: DXD04_11735 (A0A3E4MVW8)
  2 cob(II)alamin + reduced [electron-transfer flavoprotein] + 2 ATP = 2 adenosylcob(III)alamin + 2 triphosphate + oxidized [electron-transfer flavoprotein] + 3 H(+) [RHEA:28671]
  2 cob(II)yrinate a,c diamide + reduced [electron-transfer flavoprotein] + 2 ATP = 2 adenosylcob(III)yrinate a,c-diamide + 2 triphosphate + oxidized [electron-transfer flavoprotein] + 3 H(+) [RHEA:11528]
Step 5 of 7: adenosylcobinamide-phosphate guanylyltransferase (EC 2.7.7.62); adenosylcobinamide kinase (EC 2.7.1.156). Genes: DXD04_09650 (A0A3E4WHV8)
  adenosylcob(III)inamide phosphate + GTP + H(+) = adenosylcob(III)inamide-GDP + diphosphate [RHEA:22712]
  adenosylcob(III)inamide + ATP = adenosylcob(III)inamide phosphate + ADP + H(+) [RHEA:15769]
  adenosylcob(III)inamide + GTP = adenosylcob(III)inamide phosphate + GDP + H(+) [RHEA:15765]
Step 7 of 7: adenosylcobinamide-GDP ribazoletransferase (EC 2.7.8.26). Genes: cobS (DXD04_09660, A0A3E4MYR9)
  alpha-ribazole 5'-phosphate + adenosylcob(III)inamide-GDP = adenosylcob(III)alamin 5'-phosphate + GMP + H(+) [RHEA:23560]
  alpha-ribazole + adenosylcob(III)inamide-GDP = adenosylcob(III)alamin + GMP + H(+) [RHEA:16049]

Not placed at a step:
Other members. Genes: cobQ (DXD04_09665, A0A3E4MYR2), cobD (DXD04_09675, A0A3E4MYY9)
